# Predicted complex CRYGD-EMCN-PTPN22
Organism: Homo sapiens
Complex Portal accession: CPX-11920

Components:
CRYGD (Gamma-crystallin D, UniProt P07320)
EMCN (Endomucin, UniProt Q9ULC0)
PTPN22 (Tyrosine-protein phosphatase non-receptor type 22, UniProt Q9Y2R2)

hu.MAP: huMAP3_04519.1
Evidence: machine learning method evidence used in automatic assertion (ECO:0008004)